Clusters of the STRING functional association network
Organism: Bacillus halotolerans

Mixed, incl. Mannosylation, and Glycosyl transferase family 2: AU385_02895, AU385_02900, AU385_02905, AU385_07170, AU385_09980, AU385_09985, AU385_10230, AU385_10235, AU385_10250, AU385_10255, AU385_10260, AU385_10265, AU385_19335, galU-2, AU385_19345
Mixed, incl. Glycosyl transferase family 2, and Mannosylation: AU385_09980, AU385_09985, AU385_10230, AU385_10235, AU385_19335, galU-2, AU385_19345
Mixed, incl. Bacterial SH3 domain homologues, and Alpha/beta hydrolase fold: AU385_00085, AU385_00090, AU385_00095, AU385_00100, AU385_00105
Mixed, incl. Symport, and Phosphorelay signal transduction system: AU385_00450, AU385_00760, AU385_00765, AU385_00770, AU385_00775, AU385_00780, dctA, AU385_01115, AU385_01120, AU385_01125, AU385_01305, AU385_01310, AU385_01315, AU385_01320, AU385_01325, AU385_01330, AU385_01335, pxpA, AU385_01355, AU385_01780, putP, AU385_01800, AU385_01805, AU385_01810, garD, AU385_02170, gudD, AU385_02180, AU385_02185, kdgD, AU385_02195, AU385_02200, AU385_02205, AU385_02215, AU385_02225, AU385_02590, AU385_03725, AU385_03790, AU385_03800, AU385_07490, AU385_07515, AU385_07520, AU385_13000, AU385_13005, AU385_14720, AU385_18170, AU385_18175, AU385_18180
Mostly uncharacterized, incl. Symport, and Aldaric acid metabolic process: AU385_00760, AU385_00765, AU385_00770, AU385_00775, AU385_00780, dctA, AU385_01115, AU385_01120, AU385_01125, AU385_01305, AU385_01310, AU385_01315, AU385_01320, AU385_01325, AU385_01330, AU385_01335, pxpA, AU385_01355, garD, AU385_02170, gudD, AU385_02180, AU385_02185, kdgD, AU385_02195, AU385_02200, AU385_02205, AU385_02215, AU385_02225, AU385_03725, AU385_07490, AU385_07515, AU385_07520, AU385_18170, AU385_18175, AU385_18180
Mixed, incl. Symport, and Aldaric acid metabolic process: AU385_00760, AU385_00765, AU385_00770, AU385_00775, AU385_00780, dctA, AU385_01115, AU385_01120, AU385_01125, garD, AU385_02170, gudD, AU385_02180, AU385_02185, kdgD, AU385_02195, AU385_02200, AU385_02205, AU385_02215, AU385_02225, AU385_03725, AU385_07490, AU385_07515, AU385_07520, AU385_18170, AU385_18175, AU385_18180
Mixed, incl. Aldaric acid metabolic process, and Single cache domain 3: dctA, AU385_01115, AU385_01120, AU385_01125, garD, AU385_02170, gudD, AU385_02180, AU385_02185, kdgD, AU385_02195, AU385_02200, AU385_02205, AU385_02215, AU385_02225, AU385_03725, AU385_07490, AU385_07515, AU385_07520, AU385_18170, AU385_18175, AU385_18180
Mixed, incl. Aldaric acid metabolic process, and Alanine transport: garD, AU385_02170, gudD, AU385_02180, AU385_02185, kdgD, AU385_02195, AU385_02200, AU385_02205, AU385_02215, AU385_02225
Aldaric acid metabolic process, and This entry represents the C-terminal ligand binding domain of many members of the GntR family. This domain probably binds to a range of effector molecules that regulate the transcription of genes through the action of the N-terminal DNA-binding ...: garD, AU385_02170, gudD, AU385_02180, kdgD
Mixed, incl. 2-hydroxycarboxylate transporter family, and Single cache domain 3: AU385_03725, AU385_07490, AU385_07515, AU385_07520, AU385_18170, AU385_18175, AU385_18180
Mixed, incl. Phospholipid biosynthetic process, and glycyl-tRNA aminoacylation: AU385_02465, AU385_04970, uppP, rseP, AU385_08425, AU385_08430, plsX, fapR, AU385_12010, AU385_13600, AU385_15720, AU385_15730, AU385_15735, AU385_15740, AU385_15745, AU385_15760, AU385_15765, ybeY, AU385_15775, era, recO, glyQ, glyS, AU385_15805, AU385_15810, AU385_15815, AU385_15835, AU385_15840, gpsA, AU385_17515, plsY
Mixed, incl. glycyl-tRNA aminoacylation, and Ribosome biogenesis: AU385_15720, AU385_15730, AU385_15735, AU385_15740, AU385_15745, AU385_15760, AU385_15765, ybeY, era, recO, glyQ, glyS, AU385_15805, AU385_15810, AU385_15815, AU385_15835, AU385_15840
Mixed, incl. Diamine N-acetyltransferase activity, and Lysine biosynthetic process via aminoadipic acid: AU385_00760, AU385_00765, AU385_00770, AU385_00775, AU385_00780
Mixed, incl. Ribosome biogenesis, and AAA domain: AU385_15720, AU385_15730, AU385_15735, AU385_15740, AU385_15745, AU385_15760, AU385_15765, ybeY, era, recO
Mixed, incl. AAA domain, and Ferrous iron transport protein B: AU385_15760, AU385_15765, ybeY, era, recO
5-oxoprolinase (ATP-hydrolyzing) activity, and Natural resistance-associated macrophage protein: AU385_01320, AU385_01325, AU385_01330, AU385_01335, pxpA
Mixed, incl. Sodium Bile acid symporter family, and Symport: AU385_00450, AU385_01780, putP, AU385_01800, AU385_01805, AU385_01810, AU385_02590, AU385_03790, AU385_03800, AU385_13000, AU385_13005, AU385_14720
Mixed, incl. Proline transport, and Cellulose metabolic process: AU385_01780, putP, AU385_01800, AU385_01805, AU385_01810
Sodium Bile acid symporter family, and Sodium:neurotransmitter symporter family: AU385_00450, AU385_02590, AU385_13000, AU385_13005, AU385_14720
Mixed, incl. Sodium:dicarboxylate symporter family, and Amino acid:sodium symporter activity: AU385_02235, AU385_02240, AU385_02255, AU385_07820, AU385_11680, nhaC, AU385_12230, AU385_12950, putP-2, AU385_13635, AU385_14995, AU385_15000, dtd, AU385_19390, AU385_19400
Na+/H+ antiporter family, and Proline transport: AU385_07820, nhaC, AU385_12950, putP-2, AU385_13635
Sodium:dicarboxylate symporter family, and D-amino acid catabolic process: AU385_02235, AU385_02240, AU385_02255, AU385_11680, AU385_12230, dtd
Mixed, incl. AI-2E family transporter, and Alkaloid catabolic process: AU385_07415, AU385_14150, AU385_14280, ytvI, AU385_14290, AU385_15190, AU385_17855, AU385_17860, AU385_17865, AU385_17870
AI-2E family transporter, and Alkaloid catabolic process: AU385_14150, AU385_14280, ytvI, AU385_14290, AU385_15190
Mostly uncharacterized, incl. Response to tellurium ion, and Glycosyl transferases group 1: AU385_01920, AU385_01925, AU385_01930, AU385_01935, AU385_01940, AU385_01945, AU385_01950, AU385_01955, AU385_01960, AU385_01965, AU385_01970, AU385_01975, AU385_02110, AU385_09800, AU385_17875, AU385_17880, AU385_17885, AU385_17890, AU385_17895, AU385_17900, AU385_17905, AU385_17910, AU385_17915, AU385_17920, AU385_17925, AU385_17930, AU385_17935, AU385_17940
Uncharacterized: AU385_17890, AU385_17895, AU385_17900, AU385_17905, AU385_17910, AU385_17915, AU385_17920, AU385_17925, AU385_17930, AU385_17935, AU385_17940
Mixed, incl. Prohibitin homologues, and Clp protease: AU385_15720, AU385_15730, AU385_15735, AU385_15740, AU385_15745
Uncharacterized: AU385_17900, AU385_17905, AU385_17910, AU385_17915, AU385_17920
Mixed, incl. Response to tellurium ion, and Toxic anion resistance protein (TelA): AU385_01925, AU385_01930, AU385_01935, AU385_01940, AU385_01945, AU385_01950, AU385_01955, AU385_01960, AU385_01965, AU385_01970, AU385_02110
Mixed, incl. TerD domain, and Sucrose-6F-phosphate phosphohydrolase: AU385_01935, AU385_01940, AU385_01945, AU385_01950, AU385_01965, AU385_01970
Mostly uncharacterized, incl. LXG domain of WXG superfamily, and Domain of unknown function (DUF5082): AU385_02755, AU385_03470, AU385_03475, AU385_03480, AU385_03485, AU385_03490, AU385_03505, AU385_03510, AU385_03515, AU385_03520, AU385_03530, AU385_03535, AU385_03540, AU385_03545, AU385_04950, AU385_04955, AU385_04965, AU385_05120, AU385_05125, AU385_05130, AU385_05135, AU385_05140, nfi, AU385_05830, AU385_05835, AU385_05840, AU385_05845, AU385_10780, AU385_10785, AU385_10790, AU385_11640, AU385_11650, AU385_11655, AU385_12215, AU385_15905, AU385_17620, AU385_18350
Mixed, incl. LXG domain of WXG superfamily, and Domain of unknown function (DUF5082): AU385_03470, AU385_03475, AU385_03480, AU385_03485, AU385_03490, AU385_03505, AU385_03510, AU385_05120, AU385_05125, AU385_05130, AU385_05135, AU385_05140, nfi, AU385_05830, AU385_05835, AU385_05840, AU385_05845, AU385_10780, AU385_10785, AU385_10790
Mixed, incl. Domain of unknown function (DUF5082), and Family of unknown function (DUF5344): AU385_03470, AU385_03475, AU385_03480, AU385_03485, AU385_03490, AU385_03505, AU385_03510, AU385_05120, AU385_05125, AU385_05130, AU385_05135, AU385_05140, nfi
Mixed, incl. Domain of unknown function (DUF5082), and Family of unknown function (DUF5344): AU385_03470, AU385_03475, AU385_03480, AU385_03485, AU385_03490
Mixed, incl. Domain of unknown function (DUF5082), and Family of unknown function (DUF5344): AU385_05125, AU385_05130, AU385_05135, AU385_05140, nfi
Mixed, incl. Toxin activity, and CAAX-box protein maturation: AU385_02755, AU385_03515, AU385_03520, AU385_03530, AU385_03535, AU385_03540, AU385_03545, AU385_04950, AU385_04955, AU385_04965, AU385_11640, AU385_11650, AU385_11655, AU385_12215, AU385_15905, AU385_17620, AU385_18350
Mixed, incl. Toxin activity, and Acetyltransferase (GNAT) domain: AU385_03515, AU385_03520, AU385_03530, AU385_03535, AU385_03540, AU385_03545, AU385_04950, AU385_04955, AU385_04965, AU385_11640, AU385_12215, AU385_17620
Mixed, incl. Toxin activity, and N-acyltransferase activity: AU385_03515, AU385_03520, AU385_03530, AU385_03535, AU385_03540, AU385_03545
glycyl-tRNA aminoacylation, and ADP binding: glyQ, glyS, AU385_15805, AU385_15810, AU385_15815
CAAX-box protein maturation, and Innate Immune System: AU385_02755, AU385_11650, AU385_11655, AU385_15905, AU385_18350
